# D-Amino acid metabolism - Enterobacter kobei ENHKU01
KEGG pathway eno00470
Organism: Enterobacter kobei ENHKU01 (Prokaryotes > Bacteria > Enterobacteria > Enterobacter)
Genes are placed on KEGG's reference pathway by orthology. The organism may not use every step.
Class: Metabolism > Metabolism of other amino acids

Reactions
  L-Arginine <=> D-Arginine (R00567, EC 5.1.1.10). Catalysed by amino-acid racemase: ECENHK_18055.
  L-Alanine <=> D-Alanine (R00401, EC 5.1.1.1). Catalysed by alanine racemase: alr (ECENHK_01620), dadX (ECENHK_13340).
  D-Alanine => D-Alanyl-D-alanine. ATP + 2 D-Alanine <=> ADP + Orthophosphate + D-Alanyl-D-alanine (R01150, EC 6.3.2.4). Catalysed by D-alanine-D-alanine ligase: ddl (ECENHK_03860), ddl (ECENHK_04855).
  D-Alanine => O-D-Alanyl-poly(ribitol phosphate). ATP + D-Alanine + Poly(ribitol phosphate) <=> AMP + Diphosphate + O-D-Alanyl-poly(ribitol phosphate) (R02718, EC 6.1.1.13). Catalysed by D-alanine--poly(phosphoribitol) ligase subunit 1: ECENHK_07940; D-alanine--poly(phosphoribitol) ligase subunit 2: ECENHK_07935.
  L-Glutamine <=> D-Glutamine (R00579, EC 5.1.1.10). Catalysed by amino-acid racemase: ECENHK_18055.
  D-Glutamine => D-Glutamate. D-Glutamine + H2O <=> D-Glutamate + Ammonia (R01579, EC 3.5.1.2). Catalysed by glutaminase: ECENHK_11040.
  D-Glutamate => UDP-N-acetylmuramoyl-L-alanyl-D-glutamate. ATP + UDP-N-acetylmuramoyl-L-alanine + D-Glutamate <=> ADP + Orthophosphate + UDP-N-acetylmuramoyl-L-alanyl-D-glutamate (R02783, EC 6.3.2.9). Catalysed by UDP-N-acetylmuramoylalanine--D-glutamate ligase: murD (ECENHK_03840).
  N-Acetyl-D-glutamate <=> N-Acetyl-L-glutamate (R13097, EC 5.1.1.25). Catalysed by L-Ala-D/L-Glu epimerase / N-acetyl-D-glutamate racemase: ECENHK_12125.
  L-Glutamate <=> D-Glutamate (R00260, EC 5.1.1.3). Catalysed by glutamate racemase: ECENHK_21510.
  L-Serine <=> D-Serine (R00589, EC 5.1.1.10). Catalysed by amino-acid racemase: ECENHK_18055.
  D-Serine <=> Pyruvate. D-Serine <=> Pyruvate + Ammonia (R00221, EC 4.3.1.18). Catalysed by D-serine dehydratase: ECENHK_00350.
  L-Ornithine <=> D-Ornithine (R00672, EC 5.1.1.10). Catalysed by amino-acid racemase: ECENHK_18055.
  D-Phenylalanine => Phenylpyruvate. D-Phenylalanine + H2O + Quinone <=> Phenylpyruvate + Ammonia + Hydroquinone (R01374, EC 1.4.5.1). Catalysed by D-amino-acid dehydrogenase: ECENHK_13345.
  L-Cysteine <=> D-Cysteine (R00903, EC 5.1.1.10). Catalysed by amino-acid racemase: ECENHK_18055.
  D-Cysteine => Pyruvate. D-Cysteine + H2O <=> Hydrogen sulfide + Ammonia + Pyruvate (R01874, EC 4.4.1.15). Catalysed by D-cysteine desulfhydrase: ECENHK_14025.
  LL-2,6-Diaminoheptanedioate <=> meso-2,6-Diaminoheptanedioate (R02735, EC 5.1.1.7). Catalysed by diaminopimelate epimerase: ECENHK_21325.
  meso-2,6-Diaminoheptanedioate => L-Lysine. meso-2,6-Diaminoheptanedioate <=> L-Lysine + CO2 (R00451, EC 4.1.1.20). Catalysed by diaminopimelate decarboxylase: ECENHK_18045.
  L-Lysine <=> D-Lysine (R00460, EC 5.1.1.10). Catalysed by amino-acid racemase: ECENHK_18055.

Compounds on the reference map, across all species
Pyruvate; L-Glutamate; 2-Oxoglutarate; Oxaloacetate; Glycine; L-Alanine; L-Lysine; L-Aspartate; L-Arginine; L-Glutamine; L-Serine; L-Methionine; L-Ornithine; L-Phenylalanine; Acetaldehyde; L-Cysteine; D-Alanine; Putrescine; L-Histidine; L-Proline; Phenylpyruvate; L-Threonine; D-Glutamate; D-Aspartate; 5-Aminopentanoate; 2,5-Dioxopentanoate; D-Ornithine; N-Acetyl-L-glutamate; LL-2,6-Diaminoheptanedioate; meso-2,6-Diaminoheptanedioate; UDP-N-acetylmuramoyl-L-alanyl-D-glutamate; D-Lysine; D-Serine; D-Proline; D-Arginine; D-Cysteine; D-Glutamine; D-Threonine; D-Methionine; D-Alanyl-D-alanine; 5-Amino-2-oxopentanoic acid; Hydroxyproline; 4-Methylthio-2-oxobutanoic acid; Bacitracin; Cadaverine; D-Lombricine; 5-Oxo-D-proline; D-Phenylalanine; N-Phospho-D-lombricine; 6-Amino-2-oxohexanoate; 2-Amino-4-oxopentanoic acid; cis-4-Hydroxy-D-proline; 1-Pyrroline-2-carboxylate; 5-Guanidino-2-oxopentanoate; 5-D-Glutamyl-D-glutamyl-peptide; (2R,4S)-2,4-Diaminopentanoate; O-D-Alanyl-poly(ribitol phosphate); 1-Pyrroline-4-hydroxy-2-carboxylate; D-Alanyl-alanyl-poly(glycerolphosphate); (2R,5S)-2,5-Diaminohexanoate; N-Acetyl-D-phenylalanine; 2-Amino-5-oxohexanoate; Linatine; 2-Oxo-4-hydroxy-5-aminovalerate; Pyrrole-2-carboxylate; D-Histidine; Staphylopine; (2S)-2-Amino-4-{[(1R)-1-carboxy-2-(1H-imidazol-4-yl)ethyl]amino}butanoate; N-Acetyl-D-glutamate

Related pathways
  Glycolysis / Gluconeogenesis; Citrate cycle (TCA cycle); Alanine, aspartate and glutamate metabolism; Glycine, serine and threonine metabolism; Cysteine and methionine metabolism; Lysine biosynthesis; Lysine degradation; Arginine and proline metabolism; Histidine metabolism; Phenylalanine metabolism; Peptidoglycan biosynthesis; Pyruvate metabolism
